RNA biosynthesis > DNA-dependent RNA polymerase (Pol) complexes > Pol III catalytic components > subunit 2
Sorghum bicolor, MapMan bin assignment (PLAZA 5.0)

Identifier: 15.1.3.2
Parent bin: RNA biosynthesis > DNA-dependent RNA polymerase (Pol) complexes > Pol III catalytic components

Genes assigned to this bin (1):
- LOC8077347 (DNA-directed RNA polymerase III subunit 2)
